Amino acids and related molecules in Pseudophaeobacter leonis 306
Subsystem of EMBL GEMs Pseudophaeobacter leonis 306, a genome-scale metabolic model of Pseudophaeobacter leonis 306. It holds 9 reactions and 6 genes.
The model file names no subsystems; reactions are grouped by the subsystem or pathway that their identifiers have in BiGG, VMH, KEGG or MetaCyc, so a group may be only a fragment of its pathway.

- L-Arginine + H2O → Urea + L Ornithine in the cytosol. Arginase (EC 3.5.3.1), encoded by WP_083098638.1.
- Carbamoyl phosphate + L Ornithine ⇌ L-Citrulline + H+ + Phosphate in the cytosol. Ornithine carbamoyltransferase (EC 2.1.3.3), encoded by WP_083097943.1.
- (R)-2,3-Dihydroxy-3-methylpentanoate → H2O + R 2 Oxo 3 methylpentanoate in the cytosol. Dihydroxy acid dehydratase  2 3 dihydroxy 3 methylpentanoate, encoded by WP_083099949.1.
- H2O + L-Isoleucine + Nicotinamide adenine dinucleotide ⇌ H+ + Nicotinamide adenine dinucleotide - reduced + Ammonium + R 2 Oxo 3 methylpentanoate in the cytosol. Isoleucine dehydrogenase (EC 1.4.1.20, 1.4.1.9), no gene assigned.
- Reduced glutathione + H2O ⇌ Cys-Gly + L-Glutamate in the extracellular space. Gamma glutamyltransferase (EC 3.4.19, 3.4.19.13), encoded by WP_083096047.1.
- L-Glutamate + 3-(Imidazol-4-yl)-2-oxopropyl phosphate → 2-Oxoglutarate + H+ + L-Histidinol phosphate in the cytosol. Histidinol phosphate transaminase (EC 2.6.1.9), encoded by WP_083100247.1.
- H2O + 4-Imidazolone-5-propanoate → N-Formimidoyl-L-glutamate in the cytosol. Imidazolonepropionase (EC 3.5.2, 3.5.2.7), no gene assigned.
- Reduced thioredoxin + L Methionine S oxide → H2O + L-Methionine + Oxidized thioredoxin in the cytosol. L methionine S oxide reductase  trdrd (EC 1.8.4.13, 1.8.4.14), encoded by WP_083096906.1.
- Hydrogen peroxide + L-Methionine → H2O + L Methionine S oxide in the cytosol. L methionine S oxide reductase  H2O2, encoded by WP_083096906.1.